A KEGG organism pathway
Organism: Pseudomonas poae (Prokaryotes > Bacteria > other Gammaproteobacteria > Pseudomonas)
Derived from the reference map by orthology, which does not show that the pathway is active here.

[Reactions]
- p-Tolualdehyde => Toluate. p-Tolualdehyde + NADP+ + H2O <=> Toluate + NADPH + H+ (R05289, EC 1.2.1.28). Catalysed by benzaldehyde dehydrogenase (NAD): H045_05685.
- 2-Methylbenzaldehyde => o-Toluate. 2-Methylbenzaldehyde + NADP+ + H2O <=> o-Toluate + NADPH + H+ (R05663, EC 1.2.1.28). Catalysed by benzaldehyde dehydrogenase (NAD): H045_05685.
- 3-Methylbenzaldehyde => m-Methylbenzoate. 3-Methylbenzaldehyde + NADP+ + H2O <=> m-Methylbenzoate + NADPH + H+ (R05664, EC 1.2.1.28). Catalysed by benzaldehyde dehydrogenase (NAD): H045_05685.
- 2-Hydroxy-2,4-pentadienoate => 4-Hydroxy-2-oxopentanoate. 2-Hydroxy-2,4-pentadienoate + H2O <=> 4-Hydroxy-2-oxopentanoate (R02601, EC 4.2.1.80). Catalysed by 2-keto-4-pentenoate hydratase: H045_07780.

The pathway described above: Xylene degradation - Pseudomonas poae
KEGG pathway ppz00622
Class: Metabolism > Xenobiotics biodegradation and metabolism
